A KEGG organism pathway
Organism: Alienimonas californiensis (Prokaryotes > Bacteria > Planctomycetota > Alienimonas)
The steps and any description are KEGG's general ones. This genome's genes are matched to them by orthology.

Reaction sequence 1
Step 1: Pyruvate + Thiamin diphosphate => 2-(alpha-Hydroxyethyl)thiamine diphosphate. Pyruvate + Thiamin diphosphate <=> 2-(alpha-Hydroxyethyl)thiamine diphosphate + CO2 (R00014, EC 1.2.4.1). Catalysed by pyruvate dehydrogenase E1 component: aceE (CA12_20210).
Step 2: 2-(alpha-Hydroxyethyl)thiamine diphosphate + Enzyme N6-(lipoyl)lysine <=> [Dihydrolipoyllysine-residue acetyltransferase] S-acetyldihydrolipoyllysine + Thiamin diphosphate (R03270, EC 1.2.4.1). Catalysed by pyruvate dehydrogenase E1 component: aceE.
Step 3: [Dihydrolipoyllysine-residue acetyltransferase] S-acetyldihydrolipoyllysine <=> Acetyl-CoA + Enzyme N6-(dihydrolipoyl)lysine. Acetyl-CoA + Enzyme N6-(dihydrolipoyl)lysine <=> CoA + [Dihydrolipoyllysine-residue acetyltransferase] S-acetyldihydrolipoyllysine (R02569, EC 2.3.1.12). Catalysed by pyruvate dehydrogenase E2 component (dihydrolipoyllysine-residue acetyltransferase): aceF (CA12_20200).
  Alternative to steps 1-3: Pyruvate => Acetyl-CoA. Pyruvate + CoA + NAD+ <=> Acetyl-CoA + CO2 + NADH + H+ (R00209, EC 1.2.1.104). Catalysed by pyruvate dehydrogenase E1 component: aceE; dihydrolipoyl dehydrogenase: lpd3 (CA12_13070), lpdA (CA12_20170); pyruvate dehydrogenase E2 component (dihydrolipoyllysine-residue acetyltransferase): aceF.
Step 4: Enzyme N6-(dihydrolipoyl)lysine <=> Enzyme N6-(lipoyl)lysine. Enzyme N6-(dihydrolipoyl)lysine + NAD+ <=> Enzyme N6-(lipoyl)lysine + NADH + H+ (R07618, EC 1.8.1.4). Catalysed by dihydrolipoyl dehydrogenase: lpd3, lpdA.

Reaction sequence 2
Step 1: Acetyl-CoA <=> Acetyl phosphate. Acetyl-CoA + Orthophosphate <=> CoA + Acetyl phosphate (R00230, EC 2.3.1.8). Catalysed by phosphate acetyltransferase: pta (CA12_19530).
Step 2: Acetyl phosphate <=> Acetate. ATP + Acetate <=> ADP + Acetyl phosphate (R00315, EC 2.7.2.1). Catalysed by acetate kinase: ackA (CA12_18610).

Further reactions
  Pyruvate <=> Phosphoenolpyruvate. ATP + Pyruvate + Orthophosphate <=> AMP + Phosphoenolpyruvate + Diphosphate (R00206, EC 2.7.9.1). Catalysed by pyruvate, orthophosphate dikinase: ppdK (CA12_36740).
  Oxaloacetate <=> (S)-Malate. (S)-Malate + NAD+ <=> Oxaloacetate + NADH + H+ (R00342, EC 1.1.1.37). Catalysed by malate dehydrogenase: mdh (CA12_04080).
  Phosphoenolpyruvate => Pyruvate. ATP + Pyruvate <=> ADP + Phosphoenolpyruvate (R00200, EC 2.7.1.40). Catalysed by pyruvate kinase: pyk (CA12_30440).
  Acetate <=> Acetyl adenylate. ATP + Acetate <=> Diphosphate + Acetyl adenylate (R00316, EC 6.2.1.1). Catalysed by acetyl-CoA synthetase: acsA (CA12_16060).
  Acetyl adenylate <=> Acetyl-CoA. Acetyl adenylate + CoA <=> AMP + Acetyl-CoA (R00236, EC 6.2.1.1). Catalysed by acetyl-CoA synthetase: acsA.
  Pyruvate => Oxaloacetate. ATP + Pyruvate + HCO3- <=> ADP + Orthophosphate + Oxaloacetate (R00344, EC 6.4.1.1). Catalysed by pyruvate carboxylase: cfiB (CA12_30660).
  Acetyl-CoA => Malonyl-CoA. ATP + Acetyl-CoA + HCO3- <=> ADP + Orthophosphate + Malonyl-CoA (R00742, EC 6.4.1.2). Catalysed by acetyl-CoA carboxylase, biotin carboxylase subunit: accC (CA12_20860); acetyl-CoA carboxylase carboxyl transferase subunit alpha: accA (CA12_40150); acetyl-CoA carboxylase carboxyl transferase subunit beta: accD (CA12_36380); acetyl-CoA carboxylase biotin carboxyl carrier protein: accB (CA12_20850).
  Acetyl-CoA => alpha-Isopropylmalate. alpha-Isopropylmalate + CoA <=> Acetyl-CoA + 3-Methyl-2-oxobutanoic acid + H2O (R01213, EC 2.3.3.13). Catalysed by 2-isopropylmalate synthase: leuA_1 (CA12_24680), leuA_2 (CA12_42050), leuA_3 (CA12_42740).
  (R)-Lactate <=> Pyruvate. (R)-Lactate + NAD+ <=> Pyruvate + NADH + H+ (R00704, EC 1.1.1.28). Catalysed by D-lactate dehydrogenase: ldhA (CA12_30160).
  Phosphoenolpyruvate => Pyruvate. Nucleoside triphosphate + Pyruvate <=> NDP + Phosphoenolpyruvate (R02320, EC 2.7.1.40). Catalysed by pyruvate kinase: pyk.
  Oxaloacetate <=> Phosphoenolpyruvate. GTP + Oxaloacetate <=> GDP + Phosphoenolpyruvate + CO2 (R00431, EC 4.1.1.32). Catalysed by phosphoenolpyruvate carboxykinase (GTP): pckG (CA12_16520).
  Oxaloacetate <=> Phosphoenolpyruvate. ITP + Oxaloacetate <=> IDP + Phosphoenolpyruvate + CO2 (R00726, EC 4.1.1.32). Catalysed by phosphoenolpyruvate carboxykinase (GTP): pckG.
  (S)-Malate <=> Fumarate. (S)-Malate <=> Fumarate + H2O (R01082, EC 4.2.1.2). Catalysed by fumarate hydratase, class II: fumC (CA12_01380).
  (S)-Lactate <=> (R)-Lactate (R01450, EC 5.1.2.1). Catalysed by lactate racemase: CA12_08840.
  Ethanol <=> Acetaldehyde. Ethanol + NADP+ <=> Acetaldehyde + NADPH + H+ (R00746, EC 1.1.1.2). Catalysed by alcohol/geraniol dehydrogenase (NADP+): ahr (CA12_37380).
  Acetaldehyde <=> Acetate. Acetaldehyde + NAD+ + H2O <=> Acetate + NADH + H+ (R00710, EC 1.2.1.3). Catalysed by aldehyde dehydrogenase (NAD+): puuC (CA12_08790).
  (R)-S-Lactoylglutathione => (R)-Lactate. (R)-S-Lactoylglutathione + H2O <=> Glutathione + (R)-Lactate (R01736, EC 3.1.2.6). Catalysed by hydroxyacylglutathione hydrolase: CA12_16660, CA12_27710, blh_2 (CA12_27800).
  Methylglyoxal => Pyruvate. Methylglyoxal + NAD+ + H2O <=> Pyruvate + NADH + H+ (R00203, EC 1.2.1.22). Catalysed by lactaldehyde dehydrogenase / glycolaldehyde dehydrogenase: aldA (CA12_26270).
  (S)-Lactaldehyde => (S)-Lactate. (S)-Lactaldehyde + NAD+ + H2O <=> (S)-Lactate + NADH + H+ (R01446, EC 1.2.1.22). Catalysed by lactaldehyde dehydrogenase / glycolaldehyde dehydrogenase: aldA.
  (R)-S-Lactoylglutathione <=> Methylglyoxal. (R)-S-Lactoylglutathione <=> Glutathione + Methylglyoxal (R02530, EC 4.4.1.5). Catalysed by lactoylglutathione lyase: gloA (CA12_39760).

The pathway described above: Pyruvate metabolism - Alienimonas californiensis
KEGG pathway acaf00620
Class: Metabolism > Carbohydrate metabolism

Modules complete in this genome
  Phosphate acetyltransferase-acetate kinase pathway, acetyl-CoA => acetate (M00579)
  Pyruvate oxidation, pyruvate => acetyl-CoA (M00307)
